UMP biosynthesis via de novo pathway in Sclerotinia trifoliorum

Class: Pyrimidine metabolism. Proteins placed by automatic annotation (unreviewed entries).

Sub-pathway: (S)-dihydroorotate from bicarbonate
Step 2 of 3: aspartate carbamoyltransferase (EC 2.1.3.2); carbamoyl-phosphate synthase (glutamine-hydrolyzing) (EC 6.3.5.5); carbamoyl-phosphate synthase (ammonia) (EC 6.3.4.16); glutaminase (EC 3.5.1.2). Genes: SCLTRI_LOCUS8338 (A0A8H2ZW89)
  carbamoyl phosphate + L-aspartate = N-carbamoyl-L-aspartate + phosphate + H(+) [RHEA:20013]
  hydrogencarbonate + L-glutamine + 2 ATP + H2O = carbamoyl phosphate + L-glutamate + 2 ADP + phosphate + 2 H(+) [RHEA:18633]
  hydrogencarbonate + NH4(+) + 2 ATP = carbamoyl phosphate + 2 ADP + phosphate + 2 H(+) [RHEA:18029]
  L-glutamine + H2O = L-glutamate + NH4(+) [RHEA:15889]

Sub-pathway: UMP from orotate
Step 1 of 2: orotate phosphoribosyltransferase (EC 2.4.2.10). Genes: SCLTRI_LOCUS6845 (A0A8H2W005)
  orotidine 5'-phosphate + diphosphate = orotate + 5-phospho-alpha-D-ribose 1-diphosphate [RHEA:10380]

Not placed at a step:
Member: dihydroorotate oxidase (fumarate) (EC 1.3.98.1). Genes: SCLTRI_LOCUS1030 (A0A8H2ZJS1)
  (S)-dihydroorotate + fumarate = orotate + succinate [RHEA:30059]
Other members. Genes: SCLTRI_LOCUS274 (A0A8H2VLQ2), SCLTRI_LOCUS5048 (A0A8H2VUT1)
